Organism: Zea mays Oh43
Source: MaizeGDB_E2P2_Oh43 E2P2 pathway table (computationally predicted pathway/genome database)

Reaction steps:
1. UDP-α-D-galactose <=> UDP-α-D-glucose (EC 5.1.3.2)
   enzyme: UDP-glucose 4-epimerase, encoded by Zm00039ab017420, Zm00039ab043240, Zm00039ab098430, Zm00039ab312430, Zm00039ab316180, Zm00039ab325940
   follows step 4
2. β-D-galactopyranose => α-D-galactopyranose (EC 5.1.3.3)
   enzyme: aldose 1-epimerase, encoded by Zm00039ab018950, Zm00039ab064650, Zm00039ab081380, Zm00039ab081390, Zm00039ab081410, Zm00039ab224880, Zm00039ab250220, Zm00039ab433430
3. α-D-galactopyranose + ATP => H+ + α-D-galactose 1-phosphate + ADP (EC 2.7.1.6)
   enzyme: galactokinase, encoded by Zm00039ab063790
4. UDP-α-D-glucose + α-D-galactose 1-phosphate => UDP-α-D-galactose + α-D-glucopyranose 1-phosphate (EC 2.7.7.12)
   no enzyme is linked to this step in the database
   follows step 1
5. α-D-glucopyranose 1-phosphate <=> D-glucopyranose 6-phosphate (EC 5.4.2.2)
   enzyme: phosphoglucomutase (alpha-D-glucose-1,6-bisphosphate-dependent), encoded by Zm00039ab037780, Zm00039ab055560, Zm00039ab110850, Zm00039ab161620, Zm00039ab221100, Zm00039ab279590, Zm00039ab279650, Zm00039ab312420, Zm00039ab315150, Zm00039ab374180, Zm00039ab448110, Zm00039ab448120, Zm00039ab448130

Genes (28): Zm00039ab017420, Zm00039ab043240, Zm00039ab098430, Zm00039ab312430, Zm00039ab316180, Zm00039ab325940, Zm00039ab018950, Zm00039ab064650, Zm00039ab081380, Zm00039ab081390, Zm00039ab081410, Zm00039ab224880, Zm00039ab250220, Zm00039ab433430, Zm00039ab063790, Zm00039ab037780, Zm00039ab055560, Zm00039ab110850, Zm00039ab161620, Zm00039ab221100, Zm00039ab279590, Zm00039ab279650, Zm00039ab312420, Zm00039ab315150, Zm00039ab374180, Zm00039ab448110, Zm00039ab448120, Zm00039ab448130

This is the pathway D-galactose degradation I (Leloir pathway)

Identifier: PWY-6317
Synonyms: Leloir pathway
Pathway class: Galactose Degradation
Linked pathways: β-D-galactopyranose -> lactose degradation III; α-D-glucopyranose 1-phosphate -> glucose and glucose-1-phosphate degradation; D-glucopyranose 6-phosphate -> glycolysis I (from glucose 6-phosphate)
Evidence in the reference record: experimental

Summary (from the reference record of this pathway):
Summary from MetaCyc: The enzymes of the Leloir pathway (here named galactose degradation I (Leloir pathway)) catalyze the conversion of D-galactose to the more metabolically versatile D-glucopyranose 6-phosphate. This pathway is required since galactose itself cannot be used for glycolysis directly. In most organisms five enzymes are required to catalyze this conversion: a galactose-1-epimerase, a galactokinase, a galactose-1-phosphate uridylyltransferase, a UDP-glucose 4-epimerase, and a β-phosphoglucomutase. Galactose-1-epimerase participates by producing the galactokinase substrate α-D-galactose from its β-anomer [PMID 8647345]. The only product of this pathway is β-D-glucose 6-phosphate. The other product, UDP-α-D-glucose, is consumed by galactose-1-phosphate uridylyltransferase, forming a cycle. The cycle requires an initial amount of UDP-α-D-glucose, which is produced by EC 2.7.7.9, UTP—glucose-1-phosphate uridylyltransferase. The only difference between this pathway and the one described in D-galactose degradation V (Leloir pathway) is at the end of the pathway. Here α-D-glucose 1-phosphate first mutarotates spontaneously to form β-D-glucose 1-phosphate, which is converted to β-D-glucose 6-phosphate by EC 5.4.2.6, β-phosphoglucomutase. In D-galactose degradation V (Leloir pathway) α-D-glucose 1-phosphate is converted directly to D-glucopyranose 6-phosphate by the action of EC 5.4.2.2, phosphoglucomutase (α-D-glucose-1,6-bisphosphate-dependent) or EC 5.4.2.5, phosphoglucomutase (glucose-cofactor).
